Murein Biosynthesis in Vibrio ostreicida UCD KL16
Subsystem of EMBL GEMs Vibrio ostreicida UCD KL16, a genome-scale metabolic model of Vibrio ostreicida UCD KL16. It holds 12 reactions and 8 genes.
The model file names no subsystems; reactions are grouped by the subsystem or pathway that their identifiers have in BiGG, VMH, KEGG or MetaCyc, so a group may be only a fragment of its pathway.

reaction | equation | compartment | EC | gene rule | PMID
Murein D,D-carboxypeptidase (murein5p3p) (periplasm) | H2O + Two linked disacharide pentapeptide and tripeptide murein units (uncrosslinked, middle of chain) → D-Alanine + Two linked disacharide tetrapeptide and tripeptide murein units (uncrosslinked, middle of chain) | periplasm | 3.4.16.4 | WP_076586223.1 or WP_076586788.1 | -
Murein L,D-carboxypeptidase (murein4p3p) (periplasm) | H2O + Two linked disacharide tetrapeptide and tripeptide murein units (uncrosslinked, middle of chain) → D-Alanine + Two linked disacharide tripeptide murein units (uncrosslinked, middle of chain) | periplasm | 3.4.17.13 | - | -
Murein polymerizing transglycosylase | 2 Undecaprenyl-diphospho-N-acetylmuramoyl-(N-acetylglucosamine)-L-ala-D-glu-meso-2,6-diaminopimeloyl-D-ala-D-ala [cytosol] → 2 H+ [cytosol] + 2 Undecaprenyl diphosphate [cytosol] + Two linked disacharide pentapeptide murein units (uncrosslinked, middle of chain) [periplasm] | several | - | WP_076586170.1 or WP_076588937.1 or WP_076590566.1 or (WP_076586170.1 and WP_076590086.1) or (WP_076588937.1 and WP_076590086.1) or (WP_076590086.1 and WP_076590566.1) | -
Murein crosslinking transpeptidase 1A:(A2pm->D-ala) (periplasm) | Two linked disacharide pentapeptide murein units (uncrosslinked, middle of chain) → D-Alanine + Two disacharide linked murein units, pentapeptide crosslinked tetrapeptide (A2pm->D-ala) (middle of chain) | periplasm | - | WP_076586170.1 or WP_076586328.1 or WP_076586586.1 or WP_076588937.1 | -
Murein D,D-carboxypeptidase (murein5px4p) (periplasm) | H2O + Two disacharide linked murein units, pentapeptide crosslinked tetrapeptide (A2pm->D-ala) (middle of chain) → D-Alanine + Two disacharide linked murein units, tetrapeptide corsslinked tetrapeptide (A2pm->D-ala) (middle of chain) | periplasm | 3.4.16.4 | WP_076586223.1 or WP_076586788.1 | -
Murein L,D-carboxypeptidase (murein5px4p) (periplasm) | H2O + Two disacharide linked murein units, pentapeptide crosslinked tetrapeptide (A2pm->D-ala) (middle of chain) → D-Alanyl-D-alanine + Two disacharide linked murein units, tripeptide crosslinked tetrapeptide (A2pm->D-ala) (middle of chain) | periplasm | 3.4.17.13 | - | -
Murein crosslinking transpeptidase 1B:(A2pm->A2pm) (periplasm) | Two linked disacharide pentapeptide murein units (uncrosslinked, middle of chain) → D-Alanyl-D-alanine + Two disacharide linked murein units, pentapeptide corsslinked tripeptide (A2pm->A2pm) (middle of chain) | periplasm | - | WP_076586170.1 or WP_076588937.1 | -
Murein D,D-carboxypeptidase (murein5p5p) (periplasm) | H2O + Two linked disacharide pentapeptide murein units (uncrosslinked, middle of chain) → D-Alanine + Two linked disacharide pentapeptide and tetrapeptide murein units (uncrosslinked, middle of chain) | periplasm | 3.4.16.4 | WP_076586223.1 or WP_076586788.1 | -
Murein D,D-carboxypeptidase (murein5p4p) (periplasm) | H2O + Two linked disacharide pentapeptide and tetrapeptide murein units (uncrosslinked, middle of chain) → D-Alanine + Two linked disacharide tetrapeptide murein units (uncrosslinked, middle of chain) | periplasm | 3.4.16.4 | WP_076586223.1 or WP_076586788.1 | -
Murein polymerizing transglycosylase 2 (three linked units) | Undecaprenyl-diphospho-N-acetylmuramoyl-(N-acetylglucosamine)-L-ala-D-glu-meso-2,6-diaminopimeloyl-D-ala-D-ala [cytosol] + Two linked disacharide pentapeptide murein units (uncrosslinked, middle of chain) [periplasm] → H+ [cytosol] + Undecaprenyl diphosphate [cytosol] + Three linked disacharide pentapeptide murein units (uncrosslinked, middle of chain) [periplasm] | several | - | WP_076586170.1 or WP_076588937.1 or WP_076590566.1 or (WP_076586170.1 and WP_076590086.1) or (WP_076588937.1 and WP_076590086.1) or (WP_076590086.1 and WP_076590566.1) | -
Murein crosslinking transpeptidase 1A:(A2pm->D-ala) (periplasm) | Three linked disacharide pentapeptide murein units (uncrosslinked, middle of chain) → 2 D-Alanine + Three disacharide linked murein units (pentapeptide crosslinked tetrapeptide (A2pm->D-ala) tetrapeptide corsslinked tetrapeptide (A2pm->D-ala)) (middle of chain) | periplasm | - | WP_076586170.1 or WP_076586328.1 or WP_076586586.1 or WP_076588937.1 | -
Murein D,D-carboxypeptidase (murein5px4px4p) (periplasm) | H2O + Three disacharide linked murein units (pentapeptide crosslinked tetrapeptide (A2pm->D-ala) tetrapeptide corsslinked tetrapeptide (A2pm->D-ala)) (middle of chain) → D-Alanine + Three disacharide linked murein units (tetrapeptide crosslinked tetrapeptide (A2pm->D-ala) & tetrapeptide corsslinked tetrapeptide (A2pm->D-ala)) (middle of chain) | periplasm | 3.4.16.4 | WP_076586223.1 or WP_076586788.1 | -